Regulon: MLOC_23250 targets
Species: Hordeum vulgare
Database: PlantRegMap
Method: promoter scan with the factor's binding motif, no further support

Genes with the motif in their promoter (108):
MLOC_68337, MLOC_4142, MLOC_28832, MLOC_60706, MLOC_71951, MLOC_5835, MLOC_65935, MLOC_77105, MLOC_57218, MLOC_62188, MLOC_13048, MLOC_17542, MLOC_58102, MLOC_24304, MLOC_58153, MLOC_7501, MLOC_40016, MLOC_15986, MLOC_14934, MLOC_8944, MLOC_59220, MLOC_36684, MLOC_5643, MLOC_54200, MLOC_82092,
MLOC_17530, MLOC_67247, MLOC_35946, MLOC_55504, MLOC_63592, MLOC_15492, MLOC_4541, MLOC_64822, MLOC_14161, MLOC_75373, MLOC_39907, MLOC_67906, MLOC_3997, MLOC_5312, MLOC_1496, MLOC_36385, MLOC_26177, MLOC_3949, MLOC_75344, MLOC_74545, MLOC_39436, MLOC_37046, MLOC_39520, MLOC_58275, MLOC_56615,
MLOC_68168, MLOC_62177, MLOC_55035, MLOC_34287, MLOC_62624, MLOC_54691, MLOC_68180, MLOC_70093, MLOC_52213, MLOC_27537, MLOC_78355, MLOC_5327, MLOC_72875, MLOC_60694, MLOC_21548, MLOC_70109, MLOC_54124, MLOC_58920, MLOC_52553, MLOC_12561, MLOC_65853, MLOC_10762, MLOC_8436, MLOC_60969, MLOC_36466,
MLOC_65690, MLOC_21848, MLOC_64556, MLOC_30350, MLOC_56330, MLOC_34557, MLOC_5483, MLOC_13363, MLOC_81382, MLOC_61726, MLOC_62554, MLOC_56537, MLOC_79155, MLOC_79471, MLOC_61665, MLOC_68281, MLOC_27597, MLOC_14861, MLOC_53029, MLOC_71601, MLOC_8537, MLOC_60797, MLOC_65520, MLOC_78265, MLOC_62464,
MLOC_13859, MLOC_4990, MLOC_57908, MLOC_59703, MLOC_69844, MLOC_66084, MLOC_13608, MLOC_39474
